Pentose phosphate pathway in Coprinellus micaceus

Class: Carbohydrate degradation. Proteins placed by automatic annotation (unreviewed entries).

Sub-pathway: D-ribose 5-phosphate from D-ribulose 5-phosphate (non-oxidative stage)
Step 1 of 1: ribose-5-phosphate isomerase (EC 5.3.1.6). Genes: FA13DRAFT_1853714 (A0A4Y7T9V0)
  aldehydo-D-ribose 5-phosphate = D-ribulose 5-phosphate [RHEA:14657]

Sub-pathway: D-glyceraldehyde 3-phosphate and beta-D-fructose 6-phosphate from D-ribose 5-phosphate and D-xylulose 5-phosphate (non-oxidative stage)
Step 2 of 3: transaldolase (EC 2.2.1.2). Genes: FA13DRAFT_1630168 (A0A4Y7T9X8)
  D-sedoheptulose 7-phosphate + D-glyceraldehyde 3-phosphate = D-erythrose 4-phosphate + beta-D-fructose 6-phosphate [RHEA:17053]

Sub-pathway: D-ribulose 5-phosphate from D-glucose 6-phosphate (oxidative stage)
Step 1 of 3: glucose-6-phosphate dehydrogenase (NADP(+)) (EC 1.1.1.49); glucose-6-phosphate dehydrogenase [NAD(P)(+)] (EC 1.1.1.363). Genes: FA13DRAFT_1631059 (A0A4Y7T7Y4)
  D-glucose 6-phosphate + NADP(+) = 6-phospho-D-glucono-1,5-lactone + NADPH + H(+) [RHEA:15841]
Step 2 of 3: 6-phosphogluconolactonase (EC 3.1.1.31). Genes: FA13DRAFT_1813623 (A0A4Y7TCU7)
  6-phospho-D-glucono-1,5-lactone + H2O = 6-phospho-D-gluconate + H(+) [RHEA:12556]
Step 3 of 3: phosphogluconate dehydrogenase (NADP(+)-dependent, decarboxylating) (EC 1.1.1.44). Genes: FA13DRAFT_1751623 (A0A4Y7TYC5)
  6-phospho-D-gluconate + NADP(+) = D-ribulose 5-phosphate + CO2 + NADPH [RHEA:10116]

Sub-pathway: D-xylulose 5-phosphate from D-ribulose 5-phosphate (non-oxidative stage)
Step 1 of 1: ribulose-phosphate 3-epimerase (EC 5.1.3.1). Genes: FA13DRAFT_1625146 (A0A4Y7TLU3)
  D-ribulose 5-phosphate = D-xylulose 5-phosphate [RHEA:13677]

Not placed at a step:
Other members. Genes: FA13DRAFT_1627864 (A0A4Y7TFC9)
